lipid IVA biosynthesis (P. putida) in Chrysoparadoxa australica
Subsystem of phaeogem Chrysoparadoxa australica, a genome-scale metabolic model of Chrysoparadoxa australica. It holds 6 reactions and 9 genes.

1. RXN-20789
   UDP-N-acetyl-α-D-glucosamine + a (3R)-3-hydroxydecanoyl-[acp] → UDP-3-O-[(3R)-3-hydroxydecanoyl]-N-acetyl-α-D-glucosamine + a soluble [acyl-carrier protein]  (cytosol)
   Genes: C_australica_Contig_17786_1_1 and C_australica_Contig_3765_2_1

2. RXN-20788
   UDP-3-O-[(3R)-3-hydroxydecanoyl]-N-acetyl-α-D-glucosamine + H2O → UDP-3-O-[(3R)-3-hydroxydecanoyl]-α-D-glucosamine + acetate  (cytosol)
   Genes: predicted_H_canaliculatus_M_contigs67734_1_1_vs_C-australica_Contig_19086

3. RXN-20787
   a (3R)-3-hydroxydodecanoyl-[acp] + UDP-3-O-[(3R)-3-hydroxydecanoyl]-α-D-glucosamine → UDP-2-N-[(3R)-3-hydroxydodecanoyl]-3-O-[(3R)-3-hydroxydecanoyl]-α-D-glucosamine + a soluble [acyl-carrier protein] + H+  (cytosol)
   Genes: (C_australica_Contig_20070_1_1) or (C_australica_Contig_9300_1_1) or (C_australica_Contig_3765_2_1)

4. RXN-20785
   lipid X (P. putida) + UDP-2-N-[(3R)-3-hydroxydodecanoyl]-3-O-[(3R)-3-hydroxydecanoyl]-α-D-glucosamine → lipid A disaccharide (P. putida) + UDP + H+  (cytosol)
   Genes: C_australica_Contig_2128_2_1

5. RXN-20784
   lipid A disaccharide (P. putida) + ATP → lipid IVA (P. putida) + ADP + H+  (cytosol)
   Genes: C_australica_Contig_8677_1_1

6. RXN-20786
   UDP-2-N-[(3R)-3-hydroxydodecanoyl]-3-O-[(3R)-3-hydroxydecanoyl]-α-D-glucosamine + H2O → lipid X (P. putida) + UMP + 2 H+  (cytosol)
   Genes: (C_australica_Contig_9091_2_1) or (C_australica_Contig_16915_2_1)

Genes: C_australica_Contig_8677_1_1, C_australica_Contig_2128_2_1, C_australica_Contig_9091_2_1, C_australica_Contig_16915_2_1, C_australica_Contig_20070_1_1, C_australica_Contig_9300_1_1, C_australica_Contig_3765_2_1, predicted_H_canaliculatus_M_contigs67734_1_1_vs_C-australica_Contig_19086, C_australica_Contig_17786_1_1